EMBL GEMs Virgibacillus soli PL205: Tyrosine, Tryptophan, and Phenylalanine Metabolism
Organism: Virgibacillus soli PL205
21 reactions and 17 genes.
The model file names no subsystems; reactions are grouped by the subsystem or pathway that their identifiers have in BiGG, VMH, KEGG or MetaCyc, so a group may be only a fragment of its pathway.

reaction | equation | compartment | EC | gene rule | PMID
DDPA: 3-deoxy-D-arabino-heptulosonate 7-phosphate synthetase | D-Erythrose 4-phosphate + H2O + Phosphoenolpyruvate → 2-Dehydro-3-deoxy-D-arabino-heptonate 7-phosphate + Phosphate | cytosol | 2.5.1.54 | WP_057988208.1 | -
DHQS: 3-dehydroquinate synthase | 2-Dehydro-3-deoxy-D-arabino-heptonate 7-phosphate → 3-Dehydroquinate + Phosphate | cytosol | 4.2.3.4 | WP_057983230.1 or WP_057988273.1 | -
DHQTi: 3-dehydroquinate dehydratase, irreversible | 3-Dehydroquinate → 3-Dehydroshikimate + H2O | cytosol | 4.2.1.10 | WP_057983247.1 | -
SHK3Dr: Shikimate dehydrogenase | 3-Dehydroshikimate + H+ + Nicotinamide adenine dinucleotide phosphate - reduced ⇌ Nicotinamide adenine dinucleotide phosphate + Shikimate | cytosol | 1.1.1.282 | WP_057982991.1 | -
SHKK: Shikimate kinase | ATP + Shikimate → ADP + H+ + Shikimate 5-phosphate | cytosol | 2.7.1.71 | WP_057983230.1 | -
PSCVT: 3-phosphoshikimate 1-carboxyvinyltransferase | Phosphoenolpyruvate + Shikimate 5-phosphate ⇌ 5-O-(1-Carboxyvinyl)-3-phosphoshikimate + Phosphate | cytosol | 2.5.1.19 | WP_057988200.1 | -
CHORS: Chorismate synthase | 5-O-(1-Carboxyvinyl)-3-phosphoshikimate → Chorismate + Phosphate | cytosol | 4.2.3.5 | WP_057988206.1 | -
ANS: Anthranilate synthase | Chorismate + L-Glutamine → Anthranilate + L-Glutamate + H+ + Pyruvate | cytosol | 4.1.3.27 | WP_057981959.1 | -
ANPRT: Anthranilate phosphoribosyltransferase | Anthranilate + 5-Phospho-alpha-D-ribose 1-diphosphate → Diphosphate + N-(5-Phospho-D-ribosyl)anthranilate | cytosol | 2.4.2.18 | WP_057981959.1 | -
PRAIi: Phosphoribosylanthranilate isomerase (irreversible) | N-(5-Phospho-D-ribosyl)anthranilate → 1-(2-Carboxyphenylamino)-1-deoxy-D-ribulose 5-phosphate | cytosol | 5.3.1.24 | WP_064467514.1 | -
IGPS: Indole-3-glycerol-phosphate synthase | 1-(2-Carboxyphenylamino)-1-deoxy-D-ribulose 5-phosphate + H+ → C'-(3-Indolyl)-glycerol 3-phosphate + CO2 + H2O | cytosol | 4.1.1.48 | WP_057981961.1 | -
TRPS1: Tryptophan synthase (indoleglycerol phosphate) | C'-(3-Indolyl)-glycerol 3-phosphate + L-Serine → Glyceraldehyde 3-phosphate + H2O + L-Tryptophan | cytosol | 4.2.1.20 | WP_057981963.1 and WP_057981965.1 | -
TRPS3: Tryptophan synthase (indoleglycerol phosphate) | C'-(3-Indolyl)-glycerol 3-phosphate → Glyceraldehyde 3-phosphate + Indole | cytosol | 4.2.1.20 | WP_057981965.1 | -
TRPS2: Tryptophan synthase (indole) | Indole + L-Serine → H2O + L-Tryptophan | cytosol | 4.2.1.20 | WP_057981963.1 | -
PHETA1: Phenylalanine transaminase | 2-Oxoglutarate + L-Phenylalanine ⇌ L-Glutamate + Phenylpyruvate | cytosol | 2.6.1.9 | WP_057988204.1 or WP_083492425.1 | -
TYRTA: Tyrosine transaminase | 2-Oxoglutarate + L-Tyrosine ⇌ 3-(4-Hydroxyphenyl)pyruvate + L-Glutamate | cytosol | 2.6.1.1, 2.6.1.5, 2.6.1.57 | WP_057988204.1 or WP_083492425.1 | -
IOR2b: Indolepyruvate ferredoxin oxidoreductase (phenylpyvurate) | Coenzyme A + Phenylpyruvate + Ferredoxin (oxidized form 4:2) ⇌ CO2 + H+ + Phenylacetyl-CoA + Ferredoxin (reduced form 4:2) | cytosol | - | - | -
IORb: Indolepyruvate ferredoxin oxidoreductase | Coenzyme A + Indolepyruvate + Ferredoxin (oxidized form 4:2) ⇌ CO2 + H+ + Ferredoxin (reduced form 4:2) + S-2-(indol-3-yl)acetyl-CoA | cytosol | - | - | -
CHORM: Chorismate mutase | Chorismate → Prephenate | cytosol | 5.4.99.5 | WP_057986856.1 or WP_057988208.1 | -
PPND: Prephenate dehydrogenase | Nicotinamide adenine dinucleotide + Prephenate → 3-(4-Hydroxyphenyl)pyruvate + CO2 + Nicotinamide adenine dinucleotide - reduced | cytosol | 1.3.1.12 | WP_057988202.1 | -
PPNDH: Prephenate dehydratase | H+ + Prephenate → CO2 + H2O + Phenylpyruvate | cytosol | 4.2.1.91 | WP_057988534.1 | -

Genes: WP_057981959.1, WP_057986856.1, WP_057988208.1, WP_057988206.1, WP_057983230.1, WP_057988273.1, WP_057983247.1, WP_057981961.1, WP_057988204.1, WP_083492425.1, WP_057988202.1, WP_057988534.1, WP_064467514.1, WP_057988200.1, WP_057982991.1, WP_057981963.1, WP_057981965.1